Organism: Thellungiella parvula
Source: TparvulaCyc enzyme list, placed on PMN pathways by enzyme name (computationally predicted pathway/genome database)

Steps:
1. a tRNAglu + L-glutamate + ATP => an L-glutamyl-[tRNAGlu] + diphosphate + AMP (EC 6.1.1.17)
   no enzyme is linked to this step in the database
2. an L-glutamyl-[tRNAGlu] + NADPH + H+ => (S)-4-amino-5-oxopentanoate + NADP+ + a tRNAglu (EC 1.2.1.70)
   enzyme: glutamyl-tRNA reductase, encoded by TP1G08600, TP2G05310
3. (S)-4-amino-5-oxopentanoate => 5-aminolevulinate (EC 5.4.3.8)
   enzyme: glutamate-1-semialdehyde aminotransferase, encoded by TP5G13290, TP2G26660
4. 2 5-aminolevulinate => H+ + 2 H2O + porphobilinogen (EC 4.2.1.24)
   enzyme: porphobilinogen synthase, encoded by TP6G37550, TP5G24850, TP1G33510, TP_UN0247_004
5. 4 porphobilinogen + H2O => preuroporphyrinogen + 4 ammonium (EC 2.5.1.61)
   enzyme: hydroxymethylbilane synthase, encoded by TP6G34680
6. preuroporphyrinogen => uroporphyrinogen-III + H2O (EC 4.2.1.75)
   enzyme: uroporphyrinogen-III synthase, encoded by TP4G07760

Genes (10): TP1G08600, TP2G05310, TP5G13290, TP2G26660, TP6G37550, TP5G24850, TP1G33510, TP_UN0247_004, TP6G34680, TP4G07760

The pathway described above is: tetrapyrrole biosynthesis I (from glutamate)

Identifier: PWY-5188
Pathway class: Tetrapyrrole Biosynthesis
Part of: superpathay of heme b biosynthesis from glutamate
Linked pathways: uroporphyrinogen-III -> heme b biosynthesis II (oxygen-independent) -> siroheme biosynthesis
Evidence in the reference record: experimental

Summary (from the reference record of this pathway):
Tetrapyrroles are compounds whose molecules have four rings of the pyrrole type, generally linked together by single-atom bridges between the alpha positions of the five-membered pyrrole rings. Tetrapyrroles function as a metal-binding cofactor in many important enzymes, proteins and pigments, such as heme, chlorophyll, cobalamine (vitamin B12), siroheme, and cofator F430. The biosynthesis of all of these cofactors start in a similar manner, with the production of the intermediate uroporphyrinogen-III. This intermediate is an important branch point: its methylation directs it toward siroheme, cobalamin or cofactor F430 synthesis, while decarboxylation directs it toward the synthesis of heme and chlorophyll [PMID 14633982]. The tetrapyrrole biosynthetic pathway shown here, which starts with glutamate, is found in plants, many bacteria (including Escherichia coli), and the archaea. The bisynthetic pathway proceed proceed through the important intermediate uroporphyrinogen-III, which is a major branch point that leads to biosynthesis of different tetrapyrrole compounds.
